Organism: Populus trichocarpa
Source: MapMan bin assignment (PLAZA 5.0)

Genes assigned to this bin (1):
- LOC18108769 (uncharacterized LOC18108769)

MapMan bin: Chromatin organisation > DNA methylation > RNA-independent DNA methylation > ASI1-AIPP1-EDM2 chromatin silencing regulator complex > component AIPP1/EDM3
Identifier: 12.5.2.5.2
Parent bin: Chromatin organisation > DNA methylation > RNA-independent DNA methylation > ASI1-AIPP1-EDM2 chromatin silencing regulator complex
